Organism: Coleophoma cylindrospora. Proteins placed by automatic annotation (unreviewed entries).

Sub-pathway: 5-aminolevulinate from glycine
Step 1 of 1: 5-aminolevulinate synthase (EC 2.3.1.37). Genes: BP6252_02149 (A0A3D8SE14)
  succinyl-CoA + glycine + H(+) = 5-aminolevulinate + CO2 + CoA [RHEA:12921]

Sub-pathway: coproporphyrinogen-III from 5-aminolevulinate
Step 1 of 4: porphobilinogen synthase (EC 4.2.1.24). Genes: BP6252_12321 (A0A3D8QGW5)
  2 5-aminolevulinate = porphobilinogen + 2 H2O + H(+) [RHEA:24064]
Step 2 of 4: hydroxymethylbilane synthase (EC 2.5.1.61). Genes: BP6252_00829 (A0A3D8SR77)
  4 porphobilinogen + H2O = hydroxymethylbilane + 4 NH4(+) [RHEA:13185]
Step 4 of 4: uroporphyrinogen decarboxylase (EC 4.1.1.37). Genes: BP6252_02611 (A0A3D8SFQ0)
  uroporphyrinogen III + 4 H(+) = coproporphyrinogen III + 4 CO2 [RHEA:19865]
  uroporphyrinogen I + 4 H(+) = coproporphyrinogen I + 4 CO2 [RHEA:31239]

Sub-pathway: protoporphyrin-IX from protoporphyrinogen-IX
Step 1 of 1: protoporphyrinogen oxidase (EC 1.3.3.4). Genes: BP6252_02672 (A0A3D8SFI3)
  protoporphyrinogen IX + 3 O2 = protoporphyrin IX + 3 H2O2 [RHEA:25576]

Not placed at a step:
Other members. Genes: BP6252_09411 (A0A3D8R1U3), BP6252_07962 (A0A3D8RBG6)

Pathway: protoporphyrin-IX biosynthesis (porphyrin-containing compound metabolism) in Coleophoma cylindrospora.
